Bacterial secretion system - Providencia rustigianii
KEGG pathway prj03070
Organism: Providencia rustigianii (Prokaryotes > Bacteria > Enterobacteria > Providencia)
Genes are placed on KEGG's reference pathway by orthology. The organism may not use every step.
Class: Environmental Information Processing > Membrane transport

Genes:
* tolC (NCTC6933_03221): Outer membrane protein tolC precursor [K12340]
* invA (NCTC6933_00187): Invasion protein invA [K03230]
* NCTC6933_00192: type III secretion system protein SpaO [K03225]
* secD (NCTC6933_00801): preprotein translocase subunit SecD [K03072]
* secF (NCTC6933_00802): preprotein translocase subunit SecF [K03074]
* secE (NCTC6933_00442): Preprotein translocase subunit SecE [K03073]
* secG (NCTC6933_03636): Preprotein translocase band 1 subunit [K03075]
* secY_2 (NCTC6933_03800): preprotein translocase subunit SecY [K03076]
* yajC (NCTC6933_00800): preprotein translocase subunit YajC [K03210]
* yidC (NCTC6933_03970): Oxa1Ec [K03217]
* secA (NCTC6933_02754): preprotein translocase subunit SecA [K03070; EC 7.4.2.8]
* secM (NCTC6933_02755): Secretion monitor precursor [K13301]
* ftsY (NCTC6933_03397): Cell division protein FtsY [K03110]
* secB (NCTC6933_03913): Protein-export protein SecB [K03071]
* ffh_1 (NCTC6933_01001): p48 [K03106; EC 3.6.5.4]
* NCTC6933_00640: Uncharacterised protein [K03116]
* tatB (NCTC6933_00641): Sec-independent protein translocase protein TatB [K03117]
* tatC (NCTC6933_00642): Sec-independent protein translocase protein TatC [K03118]
* NCTC6933_02261: Uncharacterized protein conserved in bacteria [K11904]
* NCTC6933_03416: Uncharacterized protein conserved in bacteria [K11904]
* hcpA (NCTC6933_02259): Secreted protein hcp [K11903]
* NCTC6933_02270: Uncharacterized protein conserved in bacteria [K11891]
* NCTC6933_02256: Uncharacterized protein conserved in bacteria [K11892]
* clpV1 (NCTC6933_02260): protein disaggregation chaperone [K11907]
* NCTC6933_01521: YadA-like C-terminal region
